Organism: Chloroceryle aenea. Proteins placed by automatic annotation (unreviewed entries).

Sub-pathway: L-methionine from L-homocysteine (MetH route)
Step 1 of 1: methionine synthase (EC 2.1.1.13). Genes: Mtr_0 (CHLAEN_R08581, A0A7K9TQB3)
  (6S)-5-methyl-5,6,7,8-tetrahydrofolate + L-homocysteine = (6S)-5,6,7,8-tetrahydrofolate + L-methionine [RHEA:11172]

Not placed at a step:
Other members. Genes: Bhmt (CHLAEN_R11906, A0A7K9U1F0)

Pathway: L-methionine biosynthesis via de novo pathway (amino-acid biosynthesis) in Chloroceryle aenea.
